# Phosphonate and phosphinate metabolism - Bifidobacterium pullorum subsp. gallinarum
KEGG pathway bgx00440
Organism: Bifidobacterium pullorum subsp. gallinarum (Prokaryotes > Bacteria > Actinomycetota > Bifidobacterium)
The steps and any description are KEGG's general ones. This genome's genes are matched to them by orthology.
Class: Metabolism > Metabolism of other amino acids

[Reactions]
- Phosphonoacetaldehyde => Acetaldehyde. Phosphonoacetaldehyde + H2O <=> Acetaldehyde + Orthophosphate (R00747, EC 3.11.1.1). Catalysed by phosphonoacetaldehyde hydrolase: ESN35_07875.
- 2-Aminoethylphosphonate => Phosphonoacetaldehyde. 2-Aminoethylphosphonate + Pyruvate <=> Phosphonoacetaldehyde + L-Alanine (R04152, EC 2.6.1.37). Catalysed by 2-aminoethylphosphonate-pyruvate transaminase: phnW (ESN35_07870).
